Glyoxylate and dicarboxylate metabolism - Oncorhynchus nerka (sockeye salmon)
KEGG pathway one00630
Organism: Oncorhynchus nerka (sockeye salmon) (Eukaryotes > Animals > Fishes > other Teleostei)
Genes are placed on KEGG's reference pathway by orthology. The organism may not use every step.
Class: Metabolism > Carbohydrate metabolism

Photorespiration (module M00532, partly present)
Step 1: D-Ribulose 1,5-bisphosphate => 2-Phosphoglycolate + 3-Phospho-D-glycerate. Reaction R03140. No gene is listed for this step.
Step 2: 2-Phosphoglycolate => Glycolate. 2-Phosphoglycolate + H2O <=> Glycolate + Orthophosphate (R01334, EC 3.1.3.18). Catalysed by phosphoglycolate phosphatase: pgp (115144210).
Step 3: Glycolate + Oxygen <=> Glyoxylate + Hydrogen peroxide (R00475, EC 1.1.3.15). Catalysed by (S)-2-hydroxy-acid oxidase: 115112219, 115128625, hao1 (115138597).
Step 4: Hydrogen peroxide => Oxygen. 2 Hydrogen peroxide <=> Oxygen + 2 H2O (R00009, EC 1.11.1.6). Catalysed by catalase: 115103924, cat (115134617), 115142636.
Step 5: From the product of step 3: Glyoxylate + L-Glutamate => 2-Oxoglutarate + Glycine. Glycine + 2-Oxoglutarate <=> Glyoxylate + L-Glutamate (R00372, EC 2.6.1.44). Catalysed by alanine-glyoxylate transaminase / (R)-3-amino-2-methylpropionate-pyruvate transaminase: agxt2 (115106020); alanine-glyoxylate transaminase / serine-glyoxylate transaminase / serine-pyruvate transaminase: agxtb (115114170), agxta (115118259).
* Alternative to step 5: Glyoxylate => Glycine. L-Alanine + Glyoxylate <=> Pyruvate + Glycine (R00369, EC 2.6.1.44). Catalysed by alanine-glyoxylate transaminase / (R)-3-amino-2-methylpropionate-pyruvate transaminase: agxt2; alanine-glyoxylate transaminase / serine-glyoxylate transaminase / serine-pyruvate transaminase: agxtb, agxta.
Step 6: Glycine => L-Serine. 5,10-Methylenetetrahydrofolate + Glycine + H2O <=> Tetrahydrofolate + L-Serine (R00945, EC 2.1.2.1). Catalysed by glycine hydroxymethyltransferase: shmt2 (115125126).
Step 7: L-Serine + Glyoxylate <=> Hydroxypyruvate + Glycine (R00588, EC 2.6.1.45). Catalysed by alanine-glyoxylate transaminase / serine-glyoxylate transaminase / serine-pyruvate transaminase: agxtb, agxta.
Step 8: Hydroxypyruvate => D-Glycerate. D-Glycerate + NAD+ <=> Hydroxypyruvate + NADH + H+ (R01388, EC 1.1.1.81). Catalysed by glyoxylate/hydroxypyruvate reductase: grhpr (115129368), 115130593. Alternatively: D-Glycerate + NADP+ <=> Hydroxypyruvate + NADPH + H+ (R01392, EC 1.1.1.79, 1.1.1.81). Catalysed by glyoxylate/hydroxypyruvate reductase: grhpr, 115130593.
Step 9: D-Glycerate => 3-Phospho-D-glycerate. Reaction R01514. No gene is listed for this step.
Step 10: From the product of step 7: Glycine => Ammonia. Glycine + Tetrahydrofolate + NAD+ <=> 5,10-Methylenetetrahydrofolate + Ammonia + CO2 + NADH + H+ (R01221, EC 1.4.1.27). Catalysed by glycine cleavage system P protein (glycine dehydrogenase): 115111413, 115139842; dihydrolipoyl dehydrogenase: 115134466, 115144793; glycine cleavage system T protein (aminomethyltransferase): amt (115102175); glycine cleavage system H protein: 115108921, 115112239, 115112240, 115134206.

Glyoxylate cycle (module M00012, partly present)
Step 1: Acetyl-CoA + Oxaloacetate <=> Citrate. Citrate + CoA <=> Acetyl-CoA + H2O + Oxaloacetate (R00351, EC 2.3.3.1). Catalysed by citrate synthase: 115102427, 115132396, 115141348.
Step 2: Citrate <=> cis-Aconitate. Citrate <=> cis-Aconitate + H2O (R01325, EC 4.2.1.3). Catalysed by aconitate hydratase: 115104273, 115110417, aco2 (115112917), aco1 (115133560), 115144176.
Step 3: cis-Aconitate <=> Isocitrate. Isocitrate <=> cis-Aconitate + H2O (R01900, EC 4.2.1.3). Catalysed by aconitate hydratase: 115104273, 115110417, aco2, aco1, 115144176.
Step 4: Isocitrate => Glyoxylate. Reaction R00479. No gene is listed for this step.
Step 5: Acetyl-CoA + Glyoxylate => (S)-Malate. Reaction R00472 or R00473 then R10612. No gene is listed for this step.
Step 6: (S)-Malate <=> Oxaloacetate. (S)-Malate + NAD+ <=> Oxaloacetate + NADH + H+ (R00342, EC 1.1.1.37). Catalysed by malate dehydrogenase: 115103852, 115103895; malate dehydrogenase: 115105477, 115135968.

Propanoyl-CoA metabolism, propanoyl-CoA => succinyl-CoA (module M00741, partly present)
Step 1: Propanoyl-CoA => (S)-Methylmalonyl-CoA. ATP + Propanoyl-CoA + HCO3- <=> ADP + Orthophosphate + (S)-Methylmalonyl-CoA (R01859, EC 6.4.1.3). Catalysed by propionyl-CoA carboxylase beta subunit: 115125423, 115125505.
Step 2: (S)-Methylmalonyl-CoA => (R)-Methylmalonyl-CoA. (R)-Methylmalonyl-CoA <=> (S)-Methylmalonyl-CoA (R02765, EC 5.1.99.1). Catalysed by methylmalonyl-CoA/ethylmalonyl-CoA epimerase: 115112171, 115113594.
Step 3: (R)-Methylmalonyl-CoA <=> Succinyl-CoA (R00833, EC 5.4.99.2). Catalysed by methylmalonyl-CoA mutase: mmut (115108009).

Further reactions
* Acetyl-CoA => Acetoacetyl-CoA. 2 Acetyl-CoA <=> CoA + Acetoacetyl-CoA (R00238, EC 2.3.1.9). Catalysed by acetyl-CoA C-acetyltransferase: acat1 (115135873), acat2 (115139309).
* (2S)-Ethylmalonyl-CoA <=> (2R)-Ethylmalonyl-CoA (R09979, EC 5.1.99.1). Catalysed by methylmalonyl-CoA/ethylmalonyl-CoA epimerase: 115112171, 115113594.
* Glycolate <=> Glyoxylate. Glycolate + NADP+ <=> Glyoxylate + NADPH + H+ (R00465, EC 1.1.1.79). Catalysed by glyoxylate/hydroxypyruvate reductase: grhpr, 115130593.
* L-Glutamate => L-Glutamine. ATP + L-Glutamate + Ammonia <=> ADP + Orthophosphate + L-Glutamine (R00253, EC 6.3.1.2). Catalysed by glutamine synthetase: 115103021, 115114484, glulb (115122723), 115123382, 115145191.
* Hydroxypyruvate <=> 2-Hydroxy-3-oxopropanoate (R01394, EC 5.3.1.22). Catalysed by hydroxypyruvate isomerase: hyi (115108586).
* D-Glycerate => 2-Phospho-D-glycerate. D-Glycerate + ATP <=> 2-Phospho-D-glycerate + ADP (R08572, EC 2.7.1.165). Catalysed by glycerate 2-kinase: glyctk (115143434).
* Acetate => Acetyl-CoA. ATP + Acetate + CoA <=> AMP + Diphosphate + Acetyl-CoA (R00235, EC 6.2.1.1). Catalysed by acetyl-CoA synthetase: 115102194, 115122080, 115124238, 115131989, acss1 (115135210).
* 4-Hydroxy-2-oxoglutarate <=> Pyruvate + Glyoxylate (R00470, EC 4.1.3.16). Catalysed by 4-hydroxy-2-oxoglutarate aldolase: hoga1 (115127679).

Compounds on the reference map, across all species
Oxygen; CO2; Ammonia; Pyruvate; Acetyl-CoA; L-Glutamate; 2-Oxoglutarate; Hydrogen peroxide; Acetate; Oxaloacetate; Glycine; Succinate; Glyoxylate; L-Aspartate; Formate; L-Glutamine; L-Serine; Succinyl-CoA; Propanoyl-CoA; Glycerone phosphate; Butanoyl-CoA; (S)-Malate; Citrate; Glycolate; Hydroxypyruvate; 3-Phospho-D-glycerate; Oxalate; D-Glycerate; Glycolaldehyde; Isocitrate; Oxalyl-CoA; Acetoacetyl-CoA; cis-Aconitate; meso-Tartaric acid; 2-Phospho-D-glycerate; (S)-Methylmalonyl-CoA; Formyl-CoA; Crotonoyl-CoA; Pentanoyl-CoA; (R,R)-Tartaric acid; Dihydroxyfumarate; 2-Phosphoglycolate; 4-Hydroxy-2-oxoglutarate; 2-Hydroxy-3-oxopropanoate; D-Ribulose 1,5-bisphosphate; (R)-Methylmalonyl-CoA; Ethylene glycol; Mesaconate; 3-Ethylmalate; 3-Oxalomalate; 3-Propylmalate; Formyl phosphate; 2-Hydroxy-3-oxoadipate; 2-Hydroxy-3-oxosuccinate; trans-2,3-Epoxysuccinate; (R)-3-Hydroxybutanoyl-CoA; L-threo-3-Methylaspartate; L-Malyl-CoA; Iminoaspartate; L-erythro-3-Methylmalyl-CoA; 2-Methylfumaryl-CoA; N-Formylderivatives; (2S)-Ethylmalonyl-CoA; (2S)-Methylsuccinyl-CoA; D-erythro-3-Hydroxyaspartate; (2R)-Ethylmalonyl-CoA; D-Ribulose 1-phosphate

Modules complete in this genome
* Glycine cleavage system (M00621)

Related pathways
* Glycolysis / Gluconeogenesis; Citrate cycle (TCA cycle); Pentose phosphate pathway; Ascorbate and aldarate metabolism; Fatty acid degradation; Purine metabolism; Alanine, aspartate and glutamate metabolism; Glycine, serine and threonine metabolism; Cysteine and methionine metabolism; Pyruvate metabolism; Vitamin B6 metabolism; Nitrogen metabolism
